Lipid metabolism > lipid degradation > phospholipase activities > phospholipase C activities > phospholipase C (nPLC)
Dioscorea dumetorum, MapMan bin assignment (PLAZA 5.0)

Identifier: 5.7.2.3.1
Parent bin: Lipid metabolism > lipid degradation > phospholipase activities > phospholipase C activities

Genes assigned to this bin (5):
- DDU171G0038
- DDU256G0122
- DDU359G0029
- DDU613G0224
- DDU918G0005
